Organism: Amborella trichopoda
Source: MapMan bin assignment (PLAZA 5.0)

Component BRF1 (1):
ATR0697G089

Component BDP1 (1):
ATR0564G411

MapMan bin: RNA biosynthesis > RNA polymerase III-dependent transcription > TFIIIb transcription factor complex
Identifier: 15.4.3
Parent bin: RNA biosynthesis > RNA polymerase III-dependent transcription
Child terms with annotated genes: RNA biosynthesis > RNA polymerase III-dependent transcription > TFIIIb transcription factor complex > component BRF1 (1); RNA biosynthesis > RNA polymerase III-dependent transcription > TFIIIb transcription factor complex > component BDP1 (1)
